A KEGG organism pathway
Organism: Bacteroides faecium (Prokaryotes > Bacteria > Bacteroidota > Bacteroides)
Derived from the reference map by orthology, which does not show that the pathway is active here.

Reaction sequence 1 (genes listed for only part of it):
1) Acetyl-CoA + Oxaloacetate <=> Citrate. Citrate + CoA <=> Acetyl-CoA + H2O + Oxaloacetate (R00351, EC 2.3.3.1). Catalysed by citrate synthase: BacF7301_25360.
2) Citrate <=> cis-Aconitate. Citrate <=> cis-Aconitate + H2O (R01325, EC 4.2.1.3). Catalysed by aconitate hydratase: BacF7301_25370.
3) cis-Aconitate <=> Isocitrate. Isocitrate <=> cis-Aconitate + H2O (R01900, EC 4.2.1.3). Catalysed by aconitate hydratase: BacF7301_25370.
4) Isocitrate => Glyoxylate. Reaction R00479. No gene is listed for this step.
5) Acetyl-CoA + Glyoxylate => (S)-Malate. Reaction R00472 or R00473 then R10612. No gene is listed for this step.
6) (S)-Malate <=> Oxaloacetate. (S)-Malate + NAD+ <=> Oxaloacetate + NADH + H+ (R00342, EC 1.1.1.37). Catalysed by malate dehydrogenase: BacF7301_01510, mdh (BacF7301_08850).

Reaction sequence 2:
1) Propanoyl-CoA => (S)-Methylmalonyl-CoA. ATP + Propanoyl-CoA + HCO3- <=> ADP + Orthophosphate + (S)-Methylmalonyl-CoA (R01859, EC 6.4.1.3). Catalysed by propionyl-CoA carboxylase beta subunit: BacF7301_22095, BacF7301_24715.
2) (S)-Methylmalonyl-CoA => (R)-Methylmalonyl-CoA. (R)-Methylmalonyl-CoA <=> (S)-Methylmalonyl-CoA (R02765, EC 5.1.99.1). Catalysed by methylmalonyl-CoA/ethylmalonyl-CoA epimerase: mce (BacF7301_23440).
3) (R)-Methylmalonyl-CoA <=> Succinyl-CoA (R00833, EC 5.4.99.2). Catalysed by methylmalonyl-CoA mutase: scpA (BacF7301_25500), mutA (BacF7301_25505).

Further reactions:
(2S)-Ethylmalonyl-CoA <=> (2R)-Ethylmalonyl-CoA (R09979, EC 5.1.99.1). Catalysed by methylmalonyl-CoA/ethylmalonyl-CoA epimerase: mce.
2-Phosphoglycolate => Glycolate. 2-Phosphoglycolate + H2O <=> Glycolate + Orthophosphate (R01334, EC 3.1.3.18). Catalysed by phosphoglycolate phosphatase: BacF7301_00775, BacF7301_10745, BacF7301_11260.
Hydrogen peroxide => Oxygen. 2 Hydrogen peroxide <=> Oxygen + 2 H2O (R00009, EC 1.11.1.6). Catalysed by catalase: BacF7301_10125, BacF7301_24885.
Glycine => L-Serine. 5,10-Methylenetetrahydrofolate + Glycine + H2O <=> Tetrahydrofolate + L-Serine (R00945, EC 2.1.2.1). Catalysed by glycine hydroxymethyltransferase: BacF7301_19115.
Hydroxypyruvate => D-Glycerate. D-Glycerate + NAD+ <=> Hydroxypyruvate + NADH + H+ (R01388, EC 1.1.1.29). Catalysed by glycerate dehydrogenase: BacF7301_16730.
Glycine => Ammonia. Glycine + Tetrahydrofolate + NAD+ <=> 5,10-Methylenetetrahydrofolate + Ammonia + CO2 + NADH + H+ (R01221, EC 1.4.1.27). Catalysed by glycine cleavage system P protein (glycine dehydrogenase): gcvP (BacF7301_17035); dihydrolipoyl dehydrogenase: lpdA (BacF7301_05025), lpdA (BacF7301_15230); glycine cleavage system T protein (aminomethyltransferase): gcvT (BacF7301_13175); glycine cleavage system H protein: gcvH (BacF7301_01565).
Glycolate <=> Glyoxylate. Glycolate + NAD+ <=> Glyoxylate + NADH + H+ (R00717, EC 1.1.1.29). Catalysed by glycerate dehydrogenase: BacF7301_16730.
L-Glutamate => L-Glutamine. ATP + L-Glutamate + Ammonia <=> ADP + Orthophosphate + L-Glutamine (R00253, EC 6.3.1.2). Catalysed by glutamine synthetase: BacF7301_11465, BacF7301_18700, BacF7301_20465.
Acetate => Acetyl-CoA. ATP + Acetate + CoA <=> AMP + Diphosphate + Acetyl-CoA (R00235, EC 6.2.1.1). Catalysed by acetyl-CoA synthetase: BacF7301_07400.
4-Hydroxy-2-oxoglutarate <=> Pyruvate + Glyoxylate (R00470, EC 4.1.3.42). Catalysed by 2-dehydro-3-deoxyphosphogluconate aldolase / (4S)-4-hydroxy-2-oxoglutarate aldolase: BacF7301_20800.
N-Formylderivatives => Formate. 10-Formyltetrahydrofolate + H2O <=> Formate + Tetrahydrofolate (R00944, EC 3.5.1.10). Catalysed by formyltetrahydrofolate deformylase: purU (BacF7301_21560).
Ethylene glycol <=> Glycolaldehyde. Ethylene glycol + NAD+ <=> Glycolaldehyde + NADH + H+ (R01781, EC 1.1.1.77). Catalysed by lactaldehyde reductase: fucO (BacF7301_07520).

This pathway is Glyoxylate and dicarboxylate metabolism - Bacteroides faecium.
KEGG pathway bfc00630
Class: Metabolism > Carbohydrate metabolism

Modules complete in this genome:
Glycine cleavage system (M00621)
